Biotin biosynthesis in Mycolicibacterium gilvum Spyr1

Class: Cofactor biosynthesis. Proteins placed by automatic annotation (unreviewed entries).

Sub-pathway: 7,8-diaminononanoate from 8-amino-7-oxononanoate (SAM route)
Step 1 of 1: adenosylmethionine--8-amino-7-oxononanoate transaminase (EC 2.6.1.62). Genes: bioA (Mspyr1_29720, E6TAL0)
  (8S)-8-amino-7-oxononanoate + S-adenosyl-L-methionine = S-adenosyl-4-methylsulfanyl-2-oxobutanoate + (7R,8S)-7,8-diammoniononanoate [RHEA:16861]

Sub-pathway: biotin from 7,8-diaminononanoate
Step 1 of 2: dethiobiotin synthase (EC 6.3.3.3). Genes: bioD (Mspyr1_29700, E6TAK8)
  (7R,8S)-7,8-diammoniononanoate + CO2 + ATP = (4R,5S)-dethiobiotin + ADP + phosphate + 3 H(+) [RHEA:15805]
Step 2 of 2: biotin synthase (EC 2.8.1.6). Genes: bioB (Mspyr1_29670, E6TAK5)
  (4R,5S)-dethiobiotin + (sulfur carrier)-SH + 2 reduced [2Fe-2S]-[ferredoxin] + 2 S-adenosyl-L-methionine = (sulfur carrier)-H + biotin + 2 5'-deoxyadenosine + 2 L-methionine + 2 oxidized [2Fe-2S]-[ferredoxin] [RHEA:22060]
